RNA processing > organelle machinery > RNA modification > C-to-U RNA editing > PPR-type RNA editing factor activities > RNA editing factor (MEF11)
Vaccinium macrocarpon, MapMan bin assignment (PLAZA 5.0)

Identifier: 16.11.3.3.4.9
Parent bin: RNA processing > organelle machinery > RNA modification > C-to-U RNA editing > PPR-type RNA editing factor activities

Genes assigned to this bin (1):
- vmacro15347
